MapMan bin: Amino acid metabolism > biosynthesis > pyruvate family > alanine > alanine aminotransferase
Species: Carpinus fangiana
Database: MapMan bin assignment (PLAZA 5.0)
Identifier: 4.1.3.1.1
Parent bin: Amino acid metabolism > biosynthesis > pyruvate family > alanine

Genes assigned to this bin (1):
- Cfa003462
